Pathway: Ribosome biogenesis in eukaryotes - Cornus florida (flowering dogwood)
KEGG pathway cflo03008
Organism: Cornus florida (flowering dogwood) (Eukaryotes > Plants > Eudicots > Dogwood family)
Genes are placed on KEGG's reference pathway by orthology. The organism may not use every step.
Only part of this genome's gene assignments is listed here.
Class: Genetic Information Processing > Translation

Ribosomes are the cellular factories responsible for making proteins. In eukaryotes, ribosome biogenesis involves the production and correct assembly of four rRNAs and about 80 ribosomal proteins. It requires hundreds of factors not present in the mature particle. In the absence of these proteins, ribosome biogenesis is stalled and cell growth is terminated even under optimal growth conditions. The primary pre-rRNA transcript is assembled into the 90S pre-ribosome, which contains both 40S and 60S assembly factors. Within this complex, the pre-rRNA is cleaved. pre-60S ribosomes are subjected to several sequential processing steps in the nucleoplasm involving numerous assembly intermediates before it is exported to the cytoplasm and matured into the 60S ribosomal subunit. The pre-40S ribosome is matured to the small ribosomal subunit in the cytoplasm by cleavage.

## Genes
* 132276415: casein kinase II subunit beta-1-like [K03115]
* 132271508: ribonuclease P/MRP protein subunit POP5 [K03537; EC 3.1.26.5]
* 132293500: RIO kinase 2 [K07179; EC 2.7.11.1]
* 132271467: nuclear GTP-binding protein [K14537]
* 132308272: NET1-associated nuclear protein 1 (U3 small nucleolar RNA-associated protein 17) [K14552]
* 132269003: U3 small nucleolar RNA-associated protein 18 [K14553]
* 132299360: U3 small nucleolar RNA-associated protein 21 [K14554]
* 132312981: U3 small nucleolar RNA-associated protein 12 [K14556]
* 132284749: U3 small nucleolar ribonucleoprotein protein IMP3 [K14560]
* 132283174: nucleolar protein 56 [K14564]
* 132298945: U3 small nucleolar RNA-associated protein 24 [K14566]
* 132299785: ribosome biogenesis ATPase [K14571]
* 132275442: ribosome maturation protein SDO1 [K14574]
* 132304533: adenylate kinase [K18532; EC 2.7.4.3]
